S-adenosyl-L-methionine biosynthesis

Organism: Escherichia coli Nissle 1917
Source: ECOL316435-WGSCyc 22.0 (computationally predicted pathway/genome database)

Identifier: SAM-PWY
Synonyms: S-adenosylmethionine biosynthesis
Pathway class: Cofactors, Prosthetic Groups, Electron Carriers Biosynthesis
Part of: superpathway of S-adenosyl-L-methionine biosynthesis; aspartate superpathway
Evidence: computational

Reactions in order:
1. ATP + L-methionine + H2O => S-adenosyl-L-methionine + phosphate + diphosphate (EC 2.5.1.6; S-ADENMETSYN-RXN)
   enzyme: S-adenosylmethionine synthetase, encoded by GNBM-3018

Genes (1): GNBM-3018
